Organism: Solanum tuberosum
Source: MapMan bin assignment (Mercator4 v7, UniTato)

Genes assigned to this bin (1):
- Soltu.DM.02G033470

MapMan bin: Cell division > cell cycle organisation > chromosome segregation > outer kinetochore KNL1-Mis12-Ndc80 network > MIS12 complex > component *(DSN1)
Identifier: 12.2.3.5.3.3
Parent bin: Cell division > cell cycle organisation > chromosome segregation > outer kinetochore KNL1-Mis12-Ndc80 network > MIS12 complex
